Path2Models BMID000000142002: Reactions with no subsystem
Organism: Staphylococcus carnosus (strain TM300)
23 reactions and 41 genes.

1. succinate:acceptor oxidoreductase, EC 1.3.99.1
   AH2 + fumarate(2-) <=> succinate(2-) + an oxidized electron acceptor  (intracellular)
   Genes: Sca_0765 or Sca_0766 or Sca_0767
   KEGG R00412

2. R02508, EC 2.5.1.48
   H(+) + succinate(2-) + cystathionine <=> L-cysteine zwitterion + O-succinyl-L-homoserinate(1-)  (intracellular)
   Genes: Sca_0087
   KEGG R02508

3. O3-acetyl-L-serine:thiosulfate 2-amino-2-carboxyethyltransferase (reducing, L-cysteine-forming), EC 2.5.1.47, 2.5.1.49, 4.2.99.8
   H(+) + thioredoxin + trioxidosulfanidosulfate(1-) + O-acetyl-L-serine zwitterion <=> thioredoxin disulfide + acetate + L-cysteine zwitterion + HSO(3)(-)  (intracellular)
   Genes: Sca_0086 or Sca_0164 or Sca_1003
   KEGG R04859

4. citrate oxaloacetate-lyase (forming acetate from the pro-S carboxymethyl group of citrate), EC 4.1.3.6
   citrate <=> acetate + oxaloacetate  (intracellular)
   Genes: Sca_1301
   KEGG R00362

5. 2-Propyn-1-al:NAD+ oxidoreductase, EC 1.2.1.3
   H2O + prop-2-ynal + NAD(+) <=> 2 H(+) + NADH(2-) + propynoate  (intracellular)
   Genes: Sca_1490 or Sca_1625 or Sca_2103
   KEGG R02940

6. pyruvate:NAD+ 2-oxidoreductase (CoA-acetylating), EC 1.2.1.-, 1.2.1.51, 1.2.4.1, 1.8.1.4, 2.3.1.12
   CoA + pyruvate + NAD(+) <=> NADH(2-) + CO(2) + acetyl-CoA(4-)  (intracellular)
   Genes: Sca_0719 or Sca_0720 or Sca_0721 or Sca_0722 or Sca_1140 or Sca_2017
   KEGG R00209

7. Acetyl-CoA:carbon-dioxide ligase (ADP-forming), EC 6.4.1.2
   acetyl-CoA(4-) + Carboxybiotin-carboxyl-carrier protein <=> malonyl-CoA(5-) + Holo-[carboxylase]  (intracellular)
   Genes: Sca_1150 or Sca_1151 or Sca_1305 or Sca_1306 or Sca_2039 or Sca_2040
   KEGG R04386

8. biotin-carboxyl-carrier-protein:carbon-dioxide ligase (ADP-forming), EC 6.3.4.14
   ATP + bicarbonate + Holo-[carboxylase] <=> Carboxybiotin-carboxyl-carrier protein + ADP + phosphate  (intracellular)
   Genes: Sca_1150 or Sca_2039 or Sca_1151 or Sca_1305 or Sca_1306 or Sca_2040
   KEGG R04385

9. 3-methyl-2-oxobutanoate:[dihydrolipoyllysine-residue (2-methylpropanoyl)transferase] lipoyllysine 2-oxidoreductase (decarboxylating, acceptor-2-methylpropanoylating), EC 1.2.4.4
   H(+) + 3-methyl-2-oxobutanoate + Enzyme N6-(lipoyl)lysine <=> CO(2) + [Dihydrolipoyllysine-residue (2-methylpropanoyl)transferase] S-(2-methylpropanoyl)dihydrolipoyllysine  (intracellular)
   Genes: Sca_1138 or Sca_1139
   KEGG R01701

10. (S)-3-Methyl-2-oxopentanoate:[dihydrolipoyllysine-residue (2-methylpropanoyl)transferase] lipoyllysine 2-oxidoreductase (decarboxylating, acceptor-2-methylpropanoylating), EC 1.2.4.4
   H(+) + (S)-3-methyl-2-oxovalerate + Enzyme N6-(lipoyl)lysine <=> CO(2) + [Dihydrolipoyllysine-residue (2-methylpropanoyl)transferase] S-(2-methylbutanoyl)dihydrolipoyllysine  (intracellular)
   Genes: Sca_1138 or Sca_1139
   KEGG R04225

11. 4-methyl-2-oxopentanoate:[dihydrolipoyllysine-residue (2-methylpropanoyl)transferase] lipoyllysine 2-oxidoreductase (decarboxylating, acceptor-2-methylpropanoylating), EC 1.2.4.4
   H(+) + 4-methyl-2-oxopentanoate + Enzyme N6-(lipoyl)lysine <=> CO(2) + [Dihydrolipoyllysine-residue (2-methylpropanoyl)transferase] S-(3-methylbutanoyl)dihydrolipoyllysine  (intracellular)
   Genes: Sca_1138 or Sca_1139
   KEGG R01702

12. 2-Oxoglutarate dehydrogenase complex, EC 1.2.1.52, 1.2.4.2, 1.8.1.4, 2.3.1.61
   CoA + 2-oxoglutarate + NAD(+) <=> NADH(2-) + CO(2) + succinyl-CoA(5-)  (intracellular)
   Genes: Sca_0722 or Sca_0932 or Sca_0933 or Sca_1057 or Sca_1058 or Sca_1140
   KEGG R08549

13. 2-oxoglutarate:[dihydrolipoyllysine-residue succinyltransferase]-lipoyllysine 2-oxidoreductase (decarboxylating, acceptor-succinylating), EC 1.2.4.2
   2 H(+) + 2-oxoglutarate + Enzyme N6-(lipoyl)lysine <=> CO(2) + [Dihydrolipoyllysine-residue succinyltransferase] S-succinyldihydrolipoyllysine  (intracellular)
   Genes: Sca_0722 or Sca_0932 or Sca_0933 or Sca_1057 or Sca_1058 or Sca_1140
   KEGG R01700

14. R09094
   H(+) + formate <=> CO(2) + H2  (intracellular)
   Genes: Sca_1475 or Sca_1802
   KEGG R09094

15. RXN-13158.c, EC 1.1.1.85
   NAD(+) + (2R,3S)-3-isopropylmalate(2-) <=> NADH(2-) + CO(2) + 4-methyl-2-oxopentanoate  (intracellular)
   Genes: Sca_1564
   KEGG R10052

16. methanol:hydrogen-peroxide oxidoreductase, EC 1.11.1.21, 1.11.1.6, 1.11.1.7
   2 H2O + formaldehyde <=> methanol + hydrogen peroxide  (intracellular)
   Genes: Sca_2210 or Sca_2336
   KEGG R00602

17. Cystathionine L-homocysteine-lyase (deaminating), EC 4.4.1.8
   H2O + cystathionine <=> homocysteine zwitterion + NH4(+) + pyruvate  (intracellular)
   Genes: Sca_0014
   KEGG R01285

18. 2-Acetolactate pyruvate-lyase (carboxylating), EC 2.2.1.6
   pyruvate + 2-Hydroxyethyl-ThPP <=> H(+) + 2-acetyllactate + Thiamine diphosphate  (intracellular)
   Genes: Sca_1560 or Sca_1561
   KEGG R03050, R04672

19. citrate hydroxymutase, EC 4.2.1.3
   isocitrate(3-) <=> citrate  (intracellular)
   Genes: Sca_0991
   KEGG R01324

20. 3-isopropylmalate dehydratase, EC 4.2.1.33
   (2S)-2-isopropylmalate(2-) <=> (2R,3S)-3-isopropylmalate(2-)  (intracellular)
   Genes: Sca_1565 or Sca_1566
   KEGG R10170

21. BIOMASS_REACTION
   glycine + L-tyrosine zwitterion + L-aspartate(1-) + L-lysinium(1+) + L-threonine zwitterion + L-isoleucine zwitterion + L-leucine zwitterion + L-valine zwitterion + L-argininium(1+) + L-asparagine zwitterion + glutamate(1-) + L-glutamine zwitterion + L-proline + L-histidine zwitterion + L-alanine zwitterion + L-serine + L-cysteine zwitterion + L-methionine zwitterion + L-phenylalanine + L-tryptophan zwitterion + AMP + GMP(3-) + CMP + UMP(2-) + dAMP + dGMP(2-) + dCMP(2-) + dTMP + glycogen + ATP => ADP + phosphate + biomass  (biomass)

22. R07465
   2-iminoacetate + C15815 + L-tyrosine zwitterion <=> 4-methyl-5-(2-phosphonatooxyethyl)thiazole(2-)  (intracellular)
   Genes: Sca_2079
   KEGG R07465

23. R07464
   4-methyl-5-(2-phosphonatooxyethyl)thiazole(2-) <=> C15815 + 1-deoxy-D-xylulose 5-phosphate(2-) + L-tyrosine zwitterion  (intracellular)
   Genes: Sca_2079
   KEGG R07464